TRNA-queuosine biosynthesis in Oleiphilus messinensis

Class: tRNA modification. Proteins placed by automatic annotation (unreviewed entries).

Member: preQ1 synthase (EC 1.7.1.13). Genes: queF (OLMES_3066, A0A1Y0IAB9)
  7-aminomethyl-7-carbaguanine + 2 NADP(+) = 7-cyano-7-carbaguanine + 2 NADPH + 3 H(+) [RHEA:13409]
Member: tRNA-guanosine(34) preQ1 transglycosylase (EC 2.4.2.29). Genes: tgt (OLMES_2474, A0A1Y0IAT6)
  7-aminomethyl-7-carbaguanine + guanosine(34) in tRNA = 7-aminomethyl-7-carbaguanosine(34) in tRNA + guanine [RHEA:24104]
Member: S-adenosylmethionine:tRNA ribosyltransferase-isomerase (EC 2.4.99.17). Genes: queA (OLMES_2473, A0A1Y0IAV8)
  7-aminomethyl-7-carbaguanosine(34) in tRNA + S-adenosyl-L-methionine = epoxyqueuosine(34) in tRNA + adenine + L-methionine + 2 H(+) [RHEA:32155]
Member: epoxyqueuosine reductase (EC 1.17.99.6). Genes: queG (OLMES_1827, A0A1Y0I655)
  epoxyqueuosine(34) in tRNA + AH2 = queuosine(34) in tRNA + A + H2O [RHEA:32159]
